MapMan bin: RNA biosynthesis > transcriptional regulation > AP2/ERF  transcription factor superfamily > transcription factor (AP2-RAV)
Species: Physcomitrium patens
Database: MapMan bin assignment (MapMan store resource 542)
Identifier: 15.5.7.5
Parent bin: RNA biosynthesis > transcriptional regulation > AP2/ERF  transcription factor superfamily

Genes assigned to this bin (2):
- pp3c2_23660v3.1
- pp3c1_16700v3.1
